A KEGG organism pathway
Organism: Alcanivorax borkumensis (Prokaryotes > Bacteria > other Gammaproteobacteria > Alcanivorax)
Projected from a reference pathway through KEGG orthologs, so not all of it need apply to this organism.

## Reactions
- Acrylamide => Acrylic acid. Acrylic acid + Ammonia <=> Acrylamide + H2O (R05551, EC 3.5.1.4). Catalysed by amidase: amiC (ABO_0120), aimE (ABO_1980), ABO_2482.
- 2-Phenylacetamide => Phenylacetic acid. 2-Phenylacetamide + H2O <=> Phenylacetic acid + Ammonia (R02540, EC 3.5.1.4). Catalysed by amidase: amiC, aimE, ABO_2482.

The pathway described above: Styrene degradation - Alcanivorax borkumensis
KEGG pathway abo00643
Class: Metabolism > Xenobiotics biodegradation and metabolism
